A KEGG organism pathway
Organism: Bombilactobacillus bombi (Prokaryotes > Bacteria > Bacilli > Bombilactobacillus)
Derived from the reference map by orthology, which does not show that the pathway is active here.
Only part of this genome's gene assignments is listed here.

Genes
- DS830_00665: DNA-directed RNA polymerase subunit alpha [K03040; EC 2.7.7.6]
- DS830_00490: DNA-directed RNA polymerase subunit beta [K03043; EC 2.7.7.6]
- rpoC (DS830_00495): DNA-directed RNA polymerase subunit beta' [K03046; EC 2.7.7.6]
- rpoE (DS830_00320): DNA-directed RNA polymerase subunit delta [K03048]
- DS830_02165: DNA-directed RNA polymerase subunit omega [K03060; EC 2.7.7.6]

The pathway described above: RNA polymerase - Bombilactobacillus bombi
KEGG pathway lbm03020
Class: Genetic Information Processing > Transcription
